Pathway: C5-Branched dibasic acid metabolism - Paraburkholderia bryophila
KEGG pathway pbry00660
Organism: Paraburkholderia bryophila (Prokaryotes > Bacteria > Betaproteobacteria > Paraburkholderia)
Derived from the reference map by orthology, which does not show that the pathway is active here.
Class: Metabolism > Carbohydrate metabolism

## Isoleucine biosynthesis, pyruvate => 2-oxobutanoate (module M00535, partly present)
1) Pyruvate => (R)-2-Methylmalate. Reaction R07399. No gene is listed for this step.
2) (R)-2-Methylmalate <=> 2-Methylmaleate. (R)-2-Methylmalate <=> 2-Methylmaleate + H2O (R03896, EC 4.2.1.35). Catalysed by 3-isopropylmalate/(R)-2-methylmalate dehydratase large subunit: leuC (NDK50_14110), leuC (NDK50_23220), NDK50_26490, leuC (NDK50_35500); 3-isopropylmalate/(R)-2-methylmalate dehydratase small subunit: leuD (NDK50_14105), leuD (NDK50_23225), leuD (NDK50_35490).
3) 2-Methylmaleate <=> D-erythro-3-Methylmalate. 2-Methylmaleate + H2O <=> D-erythro-3-Methylmalate (R03898, EC 4.2.1.35). Catalysed by 3-isopropylmalate/(R)-2-methylmalate dehydratase large subunit: leuC, NDK50_26490; 3-isopropylmalate/(R)-2-methylmalate dehydratase small subunit: leuD.
4) D-erythro-3-Methylmalate <=> 2-Oxobutanoate. 2-Oxobutanoate + CO2 + NADH + H+ <=> D-erythro-3-Methylmalate + NAD+ (R00994, EC 1.1.1.85). Catalysed by 3-isopropylmalate dehydrogenase: leuB (NDK50_28120), leuB (NDK50_35485).

## Further reactions
Pyruvate => Parapyruvate. Parapyruvate <=> 2 Pyruvate (R00008, EC 4.1.3.17). Catalysed by 4-hydroxy-4-methyl-2-oxoglutarate aldolase: NDK50_06385.
Pyruvate => (S)-2-Acetolactate. (S)-2-Acetolactate + CO2 <=> 2 Pyruvate (R00226, EC 2.2.1.6). Catalysed by acetolactate synthase I/II/III large subunit: NDK50_04880, NDK50_05250, NDK50_20730, NDK50_21555; acetolactate synthase I/III small subunit: ilvN (NDK50_05255).
Itaconate <=> Itaconyl-CoA. ATP + Itaconate + CoA <=> ADP + Orthophosphate + Itaconyl-CoA (R02404, EC 6.2.1.5). Catalysed by succinyl-CoA synthetase alpha subunit: sucD (NDK50_17540); succinyl-CoA synthetase beta subunit: sucC (NDK50_17545).

## Compounds on the reference map, across all species
Pyruvate; Acetyl-CoA; L-Glutamate; 2-Oxoglutarate; Acetate; Glyoxylate; Propanoyl-CoA; 2-Oxobutanoate; cis-Aconitate; Itaconate; Itaconyl-CoA; 4-Methylene-L-glutamate; (R)-Acetoin; (3S)-Citramalyl-CoA; 4-Methylene-L-glutamine; Mesaconate; 2-Methylmaleate; trans-Aconitate; (R)-2-Methylmalate; (S)-2-Methylmalate; 2-Hydroxyglutarate; Propanoyl phosphate; L-threo-3-Methylaspartate; (S)-2-Acetolactate; L-erythro-3-Methylmalyl-CoA; 2-Methylfumaryl-CoA; L-threo-3-Methylmalate; Methyloxaloacetate; D-threo-3-Methylmalate; D-erythro-3-Methylmalate; Parapyruvate; 4-Hydroxy-4-methylglutamate; 4-Methylene-2-oxoglutarate; 4-Methyl-L-glutamate; 2-Hydroxyparaconate

## Related pathways
Glycolysis / Gluconeogenesis; Citrate cycle (TCA cycle); Alanine, aspartate and glutamate metabolism; Valine, leucine and isoleucine biosynthesis; Pyruvate metabolism; Propanoate metabolism; Nicotinate and nicotinamide metabolism
